Tetrahydrofolate biosynthesis in Lentzea flaviverrucosa

Class: Cofactor biosynthesis. Proteins placed by automatic annotation (unreviewed entries).

Sub-pathway: 2-amino-4-hydroxy-6-hydroxymethyl-7,8-dihydropteridine diphosphate from 7,8-dihydroneopterin triphosphate
Step 3 of 4: dihydroneopterin aldolase (EC 4.1.2.25). Genes: SAMN05216195_113189 (A0A1H9X3M5)
  7,8-dihydroneopterin = 6-hydroxymethyl-7,8-dihydropterin + glycolaldehyde [RHEA:10540]
Step 4 of 4: 2-amino-4-hydroxy-6-hydroxymethyldihydropteridine diphosphokinase (EC 2.7.6.3). Genes: SAMN05216195_113190 (A0A1H9X432)
  6-hydroxymethyl-7,8-dihydropterin + ATP = (7,8-dihydropterin-6-yl)methyl diphosphate + AMP + H(+) [RHEA:11412]

Not placed at a step:
Other members. Genes: SAMN05216195_110291 (A0A1H9VTR6), SAMN05216195_111102 (A0A1H9W6X2)
